CTP biosynthesis via de novo pathway in Nitrosospira briensis

Class: Pyrimidine metabolism. Proteins placed by automatic annotation (unreviewed entries).

Sub-pathway: UDP from UMP (UMPK route)
Step 1 of 1: UMP kinase (EC 2.7.4.22). Genes: pyrH (SAMN05216386_1218, A0A1I5A5H9)
  UMP + ATP = UDP + ADP [RHEA:24400]

Sub-pathway: CTP from UDP
Step 2 of 2: CTP synthase (glutamine hydrolyzing) (EC 6.3.4.2). Genes: pyrG (SAMN05216386_0413, A0A1I4XZE8)
  UTP + L-glutamine + ATP + H2O = CTP + L-glutamate + ADP + phosphate + 2 H(+) [RHEA:26426]
  L-glutamine + H2O = L-glutamate + NH4(+) [RHEA:15889]
  UTP + NH4(+) + ATP = CTP + ADP + phosphate + 2 H(+) [RHEA:16597]
